Organism: Schrenkiella parvula
Source: MapMan bin assignment (PLAZA 5.0)

Genes assigned to this bin (3):
- Sp3g20630
- Sp5g00130
- Sp6g23850

MapMan bin: Multi-process regulation > G-protein-dependent signalling > heterotrimeric G-protein complex > component gamma
Identifier: 27.9.2.4
Parent bin: Multi-process regulation > G-protein-dependent signalling > heterotrimeric G-protein complex
